# Lipid metabolism > fatty acid biosynthesis > plastidial fatty acid synthase (ptFAS) system > termination of fatty acid chains > oleoyl-ACP thioesterase (FATA)

Organism: Salvia bowleyana
Source: MapMan bin assignment (PLAZA 5.0)

Genes assigned to this bin (1):
- SalBow3G3503

Identifier: 5.1.4.7.1
Parent bin: Lipid metabolism > fatty acid biosynthesis > plastidial fatty acid synthase (ptFAS) system > termination of fatty acid chains
